L-threonine degradation via oxydo-reductase pathway in Marilutibacter penaei

Class: Amino-acid degradation. Proteins placed by automatic annotation (unreviewed entries).

Sub-pathway: glycine from L-threonine
Step 1 of 2: L-threonine 3-dehydrogenase (EC 1.1.1.103). Genes: tdh (H4F99_07505, A0A7W3YEN8)
  L-threonine + NAD(+) = (2S)-2-amino-3-oxobutanoate + NADH + H(+) [RHEA:13161]
Step 2 of 2: glycine C-acetyltransferase (EC 2.3.1.29). Genes: kbl (H4F99_07515, A0A7W3U3L9)
  glycine + acetyl-CoA = (2S)-2-amino-3-oxobutanoate + CoA [RHEA:20736]
